# VEGF signaling pathway - Apteryx rowi (Okarito brown kiwi)
KEGG pathway arow04370
Organism: Apteryx rowi (Okarito brown kiwi) (Eukaryotes > Animals > Birds > Palaeognathae)
Projected from a reference pathway through KEGG orthologs, so not all of it need apply to this organism.
Class: Environmental Information Processing > Signal transduction

Interactions and regulation (reference wiring, genes placed by orthology)
  Key: -> activation, -| inhibition, => induced expression, =| repressed expression, --- binding, -+- dissociation, ..> indirect effect, -/- lost interaction, ... state change.
  VEGFA -> KDR
  KDR -> SH2D2A; PLCG1/PLCG2/112967901 [PLCG1]; SHC2; PTK2; PXN; CDC42; PIK3CA group (PIK3CA, PIK3CD, PIK3CB, PIK3R1, PIK3R2, 112976037 [PIK3R1_2_3]); SRC
  PLCG1/PLCG2/112967901 [PLCG1] -> PPP3CA group (PPP3CA, PPP3CB, PPP3CC, PPP3R1); PLA2G4A group (PLA2G4A, 112964020 [PLA2G4], 112964026 [PLA2G4], 112964030 [PLA2G4], 112964031 [PLA2G4], 112964046 [PLA2G4], 112964047 [PLA2G4], 112964048 [PLA2G4], 112964049 [PLA2G4], 112964063 [PLA2G4]); NOS3 via Calcium cation
  PLCG1/PLCG2/112967901 [PLCG1] -> PRKCA/PRKCB via Diacylglycerol
  PLCG1/PLCG2/112967901 [PLCG1] --- SH2D2A
  PRKCA/PRKCB -> RAF1
  PRKCA/PRKCB -> SPHK1 (phosphorylation)
  SPHK1 ..> HRAS group (HRAS, KRAS, NRAS, 112964650 [KRAS])
  HRAS group -> RAF1
  RAF1 -> MAP2K1/MAP2K2 (phosphorylation)
  MAP2K1/MAP2K2 -> MAPK1 (phosphorylation)
  MAPK1 -> PLA2G4A group
  PPP3CA group -> NFATC2 (dephosphorylation)
  NFATC2 => PTGS2
  SRC -> PIK3CA group
  PIK3CA group -> RAC1/RAC2/RAC3; AKT1/AKT2/AKT3 via Phosphatidylinositol-3,4,5-trisphosphate
  AKT1/AKT2/AKT3 -> NOS3 (phosphorylation)
  AKT1/AKT2/AKT3 -| CASP9 (phosphorylation)
  CDC42 -> MAPK13 group (MAPK13, MAPK14, MAPK11, MAPK12)
  MAPK13 group -> MAPKAPK2/MAPKAPK3 (phosphorylation)
  MAPKAPK2/MAPKAPK3 -> HSPB1 (phosphorylation)

Genes
  VEGFA (112973390): vascular endothelial growth factor A isoform X1 [K05448]
  KDR (112974609): vascular endothelial growth factor receptor 2 [K05098; EC 2.7.10.1]
  SH2D2A (112969944): SH2 domain-containing protein 2A [K08273]
  PLCG1 (112971424): 1-phosphatidylinositol 4,5-bisphosphate phosphodiesterase gamma-1 isoform X1 [K01116; EC 3.1.4.11]
  112967901: 1-phosphatidylinositol 4,5-bisphosphate phosphodiesterase gamma-1-like [K01116; EC 3.1.4.11]
  PLCG2 (112962495): 1-phosphatidylinositol 4,5-bisphosphate phosphodiesterase gamma-2 isoform X1 [K05859; EC 3.1.4.11]
  PRKCA (112966930): protein kinase C alpha type [K02677; EC 2.7.11.13]
  PRKCB (112975652): protein kinase C beta type isoform X1 [K19662; EC 2.7.11.13]
  SPHK1 (112977766): sphingosine kinase 1 [K04718; EC 2.7.1.91]
  HRAS (112962697): GTPase HRas [K02833]
  112964650: GTPase HRas-like [K07827]
  KRAS (112966580): GTPase KRas isoform X1 [K07827]
  NRAS (112971673): GTPase NRas isoform X1 [K07828]
  RAF1 (112966394): RAF proto-oncogene serine/threonine-protein kinase isoform X1 [K04366; EC 2.7.11.1]
  MAP2K1 (112970007): dual specificity mitogen-activated protein kinase kinase 1 isoform X1 [K04368; EC 2.7.12.2]
  MAP2K2 (112972305): dual specificity mitogen-activated protein kinase kinase 2 [K04369; EC 2.7.12.2]
  MAPK1 (112978378): mitogen-activated protein kinase 1 isoform X1 [K04371; EC 2.7.11.24]
  112964020: cytosolic phospholipase A2 zeta-like isoform X1 [K16342; EC 3.1.1.4]
  112964026: cytosolic phospholipase A2 beta-like [K16342; EC 3.1.1.4]
  112964030: cytosolic phospholipase A2 epsilon-like [K16342; EC 3.1.1.4]
  112964031: cytosolic phospholipase A2 epsilon-like [K16342; EC 3.1.1.4]
  112964046: cytosolic phospholipase A2 epsilon-like [K16342; EC 3.1.1.4]
  112964047: cytosolic phospholipase A2 epsilon-like [K16342; EC 3.1.1.4]
  112964048: cytosolic phospholipase A2 epsilon-like [K16342; EC 3.1.1.4]
  112964049: cytosolic phospholipase A2 epsilon-like [K16342; EC 3.1.1.4]
  112964063: cytosolic phospholipase A2 zeta-like [K16342; EC 3.1.1.4]
  PLA2G4A (112964574): cytosolic phospholipase A2 [K16342; EC 3.1.1.4]
  PPP3CA (112972235): serine/threonine-protein phosphatase 2B catalytic subunit alpha isoform isoform X1 [K04348; EC 3.1.3.16]
  PPP3CB (112961005): serine/threonine-protein phosphatase 2B catalytic subunit beta isoform isoform X1 [K04348; EC 3.1.3.16]
  PPP3CC (112973655): serine/threonine-protein phosphatase 2B catalytic subunit gamma isoform isoform X1 [K04348; EC 3.1.3.16]
  PPP3R1 (112973209): calcineurin subunit B type 1 isoform X1 [K06268]
  NFATC2 (112976901): nuclear factor of activated T-cells, cytoplasmic 2 isoform X1 [K17332]
  PTGS2 (112964578): prostaglandin G/H synthase 2 [K11987; EC 1.14.99.1]
  PTK2 (112962424): focal adhesion kinase 1 isoform X1 [K05725; EC 2.7.10.2]
  SHC2 (112973886): SHC-transforming protein 2 isoform X1 [K17447]
  PXN (112970612): paxillin [K05760]
  CDC42 (112966852): cell division control protein 42 homolog [K04393]
  MAPK13 (112961437): mitogen-activated protein kinase 13 isoform X1 [K04441; EC 2.7.11.24]
  MAPK14 (112961439): mitogen-activated protein kinase 14 isoform X1 [K04441; EC 2.7.11.24]
  MAPK11 (112973525): mitogen-activated protein kinase 11 isoform X1 [K04441; EC 2.7.11.24]
  MAPK12 (112973531): mitogen-activated protein kinase 12 [K04441; EC 2.7.11.24]
  MAPKAPK2 (112971664): MAP kinase-activated protein kinase 2 [K04443; EC 2.7.11.1]
  MAPKAPK3 (112960622): MAP kinase-activated protein kinase 3 isoform X1 [K04444; EC 2.7.11.1]
  HSPB1 (112965006): heat shock protein beta-1 [K04455]
  SRC (112971417): proto-oncogene tyrosine-protein kinase Src [K05704; EC 2.7.10.2]
  PIK3CA (112963723): phosphatidylinositol 4,5-bisphosphate 3-kinase catalytic subunit alpha isoform isoform X1 [K00922; EC 2.7.1.153]
  PIK3CD (112970036): phosphatidylinositol 4,5-bisphosphate 3-kinase catalytic subunit delta isoform isoform X1 [K00922; EC 2.7.1.153]
  PIK3CB (112972913): phosphatidylinositol 4,5-bisphosphate 3-kinase catalytic subunit beta isoform [K00922; EC 2.7.1.153]
  PIK3R1 (112969925): phosphatidylinositol 3-kinase regulatory subunit alpha isoform X1 [K02649]
  112976037: phosphatidylinositol 3-kinase regulatory subunit gamma isoform X1 [K02649]
  PIK3R2 (112966717): phosphatidylinositol 3-kinase regulatory subunit beta [K02649]
  RAC1 (112974255): ras-related C3 botulinum toxin substrate 1 [K04392]
  RAC2 (112969352): ras-related C3 botulinum toxin substrate 2 isoform X1 [K07860]
  RAC3 (112974771): ras-related C3 botulinum toxin substrate 3 [K07861]
  AKT1 (112970977): RAC-alpha serine/threonine-protein kinase isoform X1 [K04456; EC 2.7.11.1]
  AKT2 (112960994): RAC-beta serine/threonine-protein kinase [K04456; EC 2.7.11.1]
  AKT3 (112973733): RAC-gamma serine/threonine-protein kinase isoform X1 [K04456; EC 2.7.11.1]
  NOS3 (112963744): LOW QUALITY PROTEIN: nitric oxide synthase, endothelial [K13242; EC 1.14.13.39]
  CASP9 (112966867): caspase-9 [K04399; EC 3.4.22.62]
